One subsystem of EMBL GEMs Mastigocladopsis repens PCC 10914, a genome-scale metabolic model of Mastigocladopsis repens PCC 10914: 3 reactions and 4 genes.
The model file names no subsystems; reactions are grouped by the subsystem or pathway that their identifiers have in BiGG, VMH, KEGG or MetaCyc, so a group may be only a fragment of its pathway.

1. Ferredoxin---NADP+ reductase, EC 1.18.1.2
   H+ + NADP+ + 2 Reduced ferredoxin <-> NADPH + 2 Oxidized ferredoxin  (cytosol)

2. Mehler reaction, EC 1.6.3.2
   H+ + NADPH + 0.5 O2 -> H2O + NADP+  (cytosol)
   Genes: WP_017316652.1 or WP_017317242.1

3. Succinate dehydrogenase (periplasm)
   Succinate [cytosol] + Plastoquinone [periplasm] -> Fumarate [cytosol] + Plastoquinol [periplasm]
   Genes: WP_017316031.1 and WP_017316774.1

Genes: WP_017316652.1, WP_017317242.1, WP_017316031.1, WP_017316774.1

Subsystem: Photosynthesis